MapMan bin: Lipid metabolism > phytosterol biosynthesis > phytosterol C4-demethylation complex > methylsterol monooxygenase component SMO1
Species: Triticum dicoccoides
Database: MapMan bin assignment (PLAZA 5.0)
Identifier: 5.5.2.1
Parent bin: Lipid metabolism > phytosterol biosynthesis > phytosterol C4-demethylation complex

Genes assigned to this bin (6):
- TRIDC5AG071730
- LOC119338387 (very-long-chain aldehyde decarbonylase GL1-10-like)
- TRIDC4BG015120
- TRIDC5AG059970
- LOC119274638 (very-long-chain aldehyde decarbonylase GL1-10)
- TRIDC4AG034800
